Flavobacterium columnare B185
=============================

Carbohydrate-active enzymes of this genome, by CAZy family (locus or protein name [GenBank protein]).
Taxonomy ID: 996
Lineage: cellular organisms; Bacteria; Pseudomonadati; FCB group; Bacteroidota/Chlorobiota group; Bacteroidota; Flavobacteriia; Flavobacteriales; Flavobacteriaceae; Flavobacterium
Glycoside Hydrolases (GH) in 17 proteins; GlycosylTransferases (GT) in 51 proteins; Polysaccharide Lyases (PL) in 3 proteins; Carbohydrate Esterases (CE) in 5 proteins; Carbohydrate-Binding Modules (CBM) in 8 proteins

GH3 (1): UN65_05900 [AMO19947.1]
GH5 (1): UN65_08770 [AMO20418.1]
GH13 (1): UN65_11350 [AMO20843.1]
GH19 (1): UN65_15160 [QCV57226.1]
GH23 (1): UN65_00230 [AMO18995.1]
GH23+CBM50+CBM50+CBM50+CBM50 (1): UN65_09215 [AMO20489.1]
GH25 (1): UN65_13415 [AMO21199.1]
GH73 (3): UN65_03655 [AMO19559.1]; UN65_01695 [AMO19241.1]; UN65_03655 [AMO19559.2]
GH73+CBM50 (1): UN65_14075 [AMO21294.1]
GH104 (2): UN65_11295 [AMO20833.1]; UN65_15020 [QCV57191.1]
GH166 (1): UN65_12345 [AMO21022.1]
GH171 (1): UN65_06670 [AMO20058.1]
GH191 (1): UN65_04625 [AMO19721.1]
GHnc (1): UN65_08915 [AMO20442.1]
GT2 (24): UN65_04750 [AMO19746.1]; UN65_11635 [AMO20896.1]; UN65_04770 [AMO19749.1]; UN65_13365 [AMO21190.1]; UN65_13880 [AMO21262.1]; UN65_05835 [AMO21437.1]; UN65_01405 [AMO19189.1]; UN65_13320 [AMO21181.1]; UN65_13285 [AMO21174.1]; UN65_13195 [AMO21158.1]; UN65_08565 [AMO20384.1]; UN65_08785 [AMO20420.1]; UN65_01060 [AMO19124.1]; UN65_10555 [AMO20717.1]; UN65_00190 [AMO18988.1]; UN65_07575 [AMO20215.1]; UN65_01395 [AMO19187.1]; UN65_03190 [AMO19478.1]; UN65_04655 [AMO19727.1]; UN65_13360 [AMO21189.1]; UN65_12170 [AMO20988.1]; UN65_13205 [AMO21160.1]; UN65_14760 [QCV57125.1]; UN65_14715 [QCV57109.1]
GT4 (9): UN65_13380 [AMO21193.1]; UN65_01410 [AMO19190.1]; UN65_12335 [AMO21020.1]; UN65_13370 [AMO21191.1]; UN65_05895 [AMO19946.1]; UN65_13390 [AMO21195.1]; UN65_13355 [AMO21188.1]; UN65_13210 [AMO21161.1]; UN65_13310 [AMO21179.1]
GT5 (1): UN65_07620 (fragment) [AMO20223.1]
GT9 (1): UN65_08525 [AMO20376.1]
GT19 (1): UN65_11420 [AMO20856.1]
GT28 (1): UN65_11820 [AMO20926.1]
GT30 (1): UN65_06905 [AMO20098.1]
GT51 (4): UN65_08815 [AMO20426.1]; UN65_12525 [AMO21048.1]; UN65_07655 [AMO20230.1]; UN65_09365 [AMO20513.1]
GT119 (2): UN65_11480 [AMO20868.1]; UN65_11815 [AMO20925.1]
GTnc (7): UN65_13300 [AMO21177.1]; UN65_00845 [AMO19089.1]; UN65_04765 [AMO19748.1]; UN65_05530 [AMO21434.1]; UN65_13315 [AMO21180.1]; UN65_01950 [AMO19289.1]; UN65_08765 [AMO20417.1]
PL8 (1): UN65_08590 [AMO20389.1]
PL9 (1): UN65_12380 [AMO21028.1]
PLnc (1): UN65_00490 (fragment) [AMO19033.1]
CE4 (2): UN65_12140 [AMO20983.1]; UN65_06955 [AMO20106.1]
CE11 (1): UN65_01770 [AMO19254.1]
CE14 (1): UN65_03080 [AMO19462.1]
CBM32 (2): UN65_12655 [AMO21072.1]; UN65_08515 [AMO20374.1]
CBM50+CBM50+CBM50 (1): UN65_14470 [AMO21356.1]
CBM50+CBM50+CBM50+CBM50 (2): UN65_04810 [AMO19757.1]; UN65_04815 [AMO19758.1]
CBM114+CE26 (1): UN65_12355 [AMO21024.1]